RNA polymerase in Flexistipes sinusarabici DSM 4947

Genome GCF_000218625.1 (Deferribacterota); 7 of 16 orthologous groups present.

- RpoA, DNA-directed RNA polymerase, alpha subunit/40 kD subunit (COG0202): FLEXSI_RS02445 (WP_013885687.1, 335 aa)
- RpoB, DNA-directed RNA polymerase, beta subunit/140 kD subunit (COG0085): FLEXSI_RS02275 (WP_013885654.1, 1323 aa)
- RpoC, DNA-directed RNA polymerase, beta' subunit/160 kD subunit (COG0086): FLEXSI_RS02280 (WP_013885655.1, 1352 aa)
- RpoD, DNA-directed RNA polymerase, sigma subunit (sigma70/sigma32) (COG0568): FLEXSI_RS05585 (WP_013886249.1, 600 aa), FLEXSI_RS05805 (WP_013886291.1, 316 aa), FLEXSI_RS10700 (WP_013887172.1, 310 aa)
- RpoE, DNA-directed RNA polymerase specialized sigma subunit, sigma24 family (COG1595): FLEXSI_RS00210 (WP_013885255.1, 153 aa), FLEXSI_RS08390 (WP_013886775.1, 196 aa)
- RpoN, DNA-directed RNA polymerase specialized sigma subunit, sigma54 homolog (COG1508): FLEXSI_RS04965 (WP_244403787.1, 458 aa)
- RpoZ, DNA-directed RNA polymerase, subunit K/omega (COG1758): FLEXSI_RS07940 (WP_013886694.1, 77 aa)
Not found in this genome: RpoE (COG3343), RpoEps (COG5503), RpoF (COG1460), FliA (COG1191), RPB5 (COG2012), RPB7 (COG1095), RPB9 (COG1594), RPB11 (COG1761), RPC10 (COG1996)
